FAD biosynthesis in Fructilactobacillus florum 8D

Class: Cofactor biosynthesis. Proteins placed by automatic annotation (unreviewed entries).

Sub-pathway: FAD from FMN
Step 1 of 1: FAD synthase (EC 2.7.7.2); riboflavin kinase (EC 2.7.1.26). Genes: B808_180 (W9EIV7)
  FMN + ATP + H(+) = FAD + diphosphate [RHEA:17237]
  riboflavin + ATP = FMN + ADP + H(+) [RHEA:14357]
